Arginine and proline metabolism - Paracoccus marcusii
KEGG pathway pmau00330
Organism: Paracoccus marcusii (Prokaryotes > Bacteria > Alphaproteobacteria > Paracoccus)
Projected from a reference pathway through KEGG orthologs, so not all of it need apply to this organism.
Class: Metabolism > Amino acid metabolism

Proline biosynthesis, glutamate => proline (module M00015, complete in this genome):
(1) L-Glutamate => L-Glutamyl 5-phosphate. ATP + L-Glutamate <=> ADP + L-Glutamyl 5-phosphate (R00239, EC 2.7.2.11). Catalysed by glutamate 5-kinase: proB (CP157_01682).
(2) L-Glutamyl 5-phosphate => L-Glutamate 5-semialdehyde. L-Glutamate 5-semialdehyde + Orthophosphate + NADP+ <=> L-Glutamyl 5-phosphate + NADPH + H+ (R03313, EC 1.2.1.41). Catalysed by glutamate-5-semialdehyde dehydrogenase: proA_1 (CP157_01730).
(3) L-Glutamate 5-semialdehyde <=> (S)-1-Pyrroline-5-carboxylate. L-Glutamate 5-semialdehyde <=> (S)-1-Pyrroline-5-carboxylate + H2O (R03314). Non-enzymatic.
(4) (S)-1-Pyrroline-5-carboxylate <=> L-Proline. L-Proline + NADP+ <=> (S)-1-Pyrroline-5-carboxylate + NADPH + H+ (R01251, EC 1.5.1.2). Catalysed by pyrroline-5-carboxylate reductase: proC (CP157_00870).

Polyamine biosynthesis, arginine => ornithine => putrescine (module M00134, complete in this genome):
(1) L-Arginine => L-Ornithine. L-Arginine + H2O <=> L-Ornithine + Urea (R00551, EC 3.5.3.1). Catalysed by arginase: arcA (CP157_02500).
(2) L-Ornithine => Putrescine. L-Ornithine <=> Putrescine + CO2 (R00670, EC 4.1.1.17). Catalysed by ornithine decarboxylase: ldc (CP157_02625).

Proline degradation, proline => glutamate (module M00970, complete in this genome):
(1) L-Proline => (S)-1-Pyrroline-5-carboxylate. L-Proline + Quinone <=> (S)-1-Pyrroline-5-carboxylate + Hydroquinone (R01253, EC 1.5.5.2). Catalysed by RHH-type transcriptional regulator, proline utilization regulon repressor / proline dehydrogenase / delta 1-pyrroline-5-carboxylate dehydrogenase: putA (CP157_03460).
(2) (S)-1-Pyrroline-5-carboxylate <=> L-Glutamate 5-semialdehyde. L-Glutamate 5-semialdehyde <=> (S)-1-Pyrroline-5-carboxylate + H2O (R03314). Non-enzymatic.
(3) L-Glutamate 5-semialdehyde => L-Glutamate. L-Glutamate 5-semialdehyde + NADP+ + H2O <=> L-Glutamate + NADPH + H+ (R13148, EC 1.2.1.88). Catalysed by RHH-type transcriptional regulator, proline utilization regulon repressor / proline dehydrogenase / delta 1-pyrroline-5-carboxylate dehydrogenase: putA.

GABA biosynthesis, eukaryotes, putrescine => GABA (module M00135, partly present):
(1) Putrescine => N-Acetylputrescine. Reaction R01156. No gene is listed for this step.
(2) N-Acetylputrescine => N4-Acetylaminobutanal. N-Acetylputrescine + H2O + Oxygen <=> N4-Acetylaminobutanal + Ammonia + Hydrogen peroxide (R04025, EC 1.4.3.4). Catalysed by monoamine oxidase: rebO (CP157_03779).
(3) N4-Acetylaminobutanal => 4-Acetamidobutanoate. N4-Acetylaminobutanal + NAD+ + H2O <=> 4-Acetamidobutanoate + NADH + H+ (R05050, EC 1.2.1.3). Catalysed by aldehyde dehydrogenase (NAD+): aldA (CP157_00569), betB_1 (CP157_01295), ald_2 (CP157_02905).
(4) 4-Acetamidobutanoate => 4-Aminobutanoate. Reaction R01987. No gene is listed for this step.

Further reactions:
* Agmatine => Putrescine. Agmatine + H2O <=> Putrescine + Urea (R01157, EC 3.5.3.11). Catalysed by agmatinase: speB (CP157_02598).
* gamma-L-Glutamylputrescine => gamma-Glutamyl-gamma-aminobutyraldehyde. gamma-L-Glutamylputrescine + H2O + Oxygen <=> gamma-Glutamyl-gamma-aminobutyraldehyde + Ammonia + Hydrogen peroxide (R07415, EC 1.4.3.-). Catalysed by gamma-glutamylputrescine oxidase: puuB (CP157_00861).
* (S)-1-Pyrroline-5-carboxylate <=> L-Proline. L-Proline + NAD+ <=> (S)-1-Pyrroline-5-carboxylate + NADH + H+ (R01248, EC 1.5.1.2). Catalysed by pyrroline-5-carboxylate reductase: proC.
* 4-Guanidinobutanamide => 4-Guanidinobutanoate. 4-Guanidinobutanamide + H2O <=> 4-Guanidinobutanoate + Ammonia (R03180, EC 3.5.1.4). Catalysed by amidase: cnbH_2 (CP157_01054), aam_2 (CP157_03294).
* 4-Aminobutyraldehyde => 4-Aminobutanoate. 4-Aminobutyraldehyde + NADP+ + H2O <=> 4-Aminobutanoate + NADPH + H+ (R01986, EC 1.2.1.3). Catalysed by aldehyde dehydrogenase (NAD+): aldA, betB_1, ald_2.
* 4-Aminobutyraldehyde => 4-Aminobutanoate. 4-Aminobutyraldehyde + NAD+ + H2O <=> 4-Aminobutanoate + NADH + H+ (R02549, EC 1.2.1.3). Catalysed by aldehyde dehydrogenase (NAD+): aldA, betB_1, ald_2.
* Carboxyspermidine => Spermidine. Carboxyspermidine <=> Spermidine + CO2 (R09081, EC 4.1.1.96). Catalysed by carboxynorspermidine decarboxylase: nspC (CP157_00402).
* Creatinine => N-Methylhydantoin. Creatinine + H2O <=> N-Methylhydantoin + Ammonia (R02922, EC 3.5.4.21). Catalysed by cytosine/creatinine deaminase: codA (CP157_01994).
* L-Glutamate 5-semialdehyde => L-Glutamate. L-Glutamate 5-semialdehyde + NAD+ + H2O <=> L-Glutamate + NADH + H+ (R00245, EC 1.2.1.88). Catalysed by RHH-type transcriptional regulator, proline utilization regulon repressor / proline dehydrogenase / delta 1-pyrroline-5-carboxylate dehydrogenase: putA.
* (S)-1-Pyrroline-5-carboxylate => L-Glutamate. (S)-1-Pyrroline-5-carboxylate + NAD+ + 2 H2O <=> L-Glutamate + NADH + H+ (R00707, EC 1.2.1.88). Catalysed by RHH-type transcriptional regulator, proline utilization regulon repressor / proline dehydrogenase / delta 1-pyrroline-5-carboxylate dehydrogenase: putA.
* L-1-Pyrroline-3-hydroxy-5-carboxylate => Hydroxyproline. Hydroxyproline + NAD+ <=> L-1-Pyrroline-3-hydroxy-5-carboxylate + NADH + H+ (R03291, EC 1.5.1.2). Catalysed by pyrroline-5-carboxylate reductase: proC.
* L-1-Pyrroline-3-hydroxy-5-carboxylate => Hydroxyproline. Hydroxyproline + NADP+ <=> L-1-Pyrroline-3-hydroxy-5-carboxylate + NADPH + H+ (R03293, EC 1.5.1.2). Catalysed by pyrroline-5-carboxylate reductase: proC.
* L-4-Hydroxyglutamate semialdehyde => L-erythro-4-Hydroxyglutamate. L-erythro-4-Hydroxyglutamate + NADH + H+ <=> L-4-Hydroxyglutamate semialdehyde + NAD+ + H2O (R05051, EC 1.2.1.88). Catalysed by RHH-type transcriptional regulator, proline utilization regulon repressor / proline dehydrogenase / delta 1-pyrroline-5-carboxylate dehydrogenase: putA.
* L-erythro-4-Hydroxyglutamate => (4R)-4-Hydroxy-2-oxoglutarate. L-erythro-4-Hydroxyglutamate + 2-Oxoglutarate <=> (4R)-4-Hydroxy-2-oxoglutarate + L-Glutamate (R05052, EC 2.6.1.1). Catalysed by aspartate aminotransferase: CP157_01332; aspartate aminotransferase: tyrB (CP157_02838).
* L-erythro-4-Hydroxyglutamate => (4R)-4-Hydroxy-2-oxoglutarate. D-Aspartate + (4R)-4-Hydroxy-2-oxoglutarate <=> Oxaloacetate + L-erythro-4-Hydroxyglutamate (R05053, EC 2.6.1.21). Catalysed by D-alanine transaminase: dat (CP157_02397).
* L-1-Pyrroline-3-hydroxy-5-carboxylate => L-erythro-4-Hydroxyglutamate. L-1-Pyrroline-3-hydroxy-5-carboxylate + NAD+ + 2 H2O <=> L-erythro-4-Hydroxyglutamate + NADH + H+ (R04444, EC 1.2.1.88). Catalysed by RHH-type transcriptional regulator, proline utilization regulon repressor / proline dehydrogenase / delta 1-pyrroline-5-carboxylate dehydrogenase: putA.
* L-1-Pyrroline-3-hydroxy-5-carboxylate => L-erythro-4-Hydroxyglutamate. L-1-Pyrroline-3-hydroxy-5-carboxylate + NADP+ + 2 H2O <=> L-erythro-4-Hydroxyglutamate + NADPH + H+ (R04445, EC 1.2.1.88). Catalysed by RHH-type transcriptional regulator, proline utilization regulon repressor / proline dehydrogenase / delta 1-pyrroline-5-carboxylate dehydrogenase: putA.
* L-Ornithine <=> L-Proline. L-Ornithine <=> L-Proline + Ammonia (R00671, EC 4.3.1.12). Catalysed by ornithine cyclodeaminase: ocd (CP157_00500).
* Peptide => L-Proline. Peptide + H2O <=> L-Proline + Peptide (R00135, EC 3.4.11.5). Catalysed by proline iminopeptidase: pip (CP157_02706).
* Carboxynorspermidine => Norspermidine. Carboxynorspermidine <=> Norspermidine + CO2 (R09082, EC 4.1.1.96). Catalysed by carboxynorspermidine decarboxylase: nspC.

Modules complete in this genome:
* Polyamine biosynthesis, arginine => ornithine => putrescine (M00134)
* Proline biosynthesis, glutamate => proline (M00015)
* Proline degradation, proline => glutamate (M00970)
